Organism: Sutterella megalosphaeroides 6FBBBH3, genome GCF_003609995.1 (Betaproteobacteria); 4 of 7 orthologous groups of one pathway present.

- RidA, Enamine deaminase RidA (COG0251; EC 3.5.99.10): S6FBBBH3_RS05685 (WP_120176827.1, 125 aa), S6FBBBH3_RS06195 (WP_120176922.1, 126 aa)
- NfnB, Malonic semialdehyde reductase (COG0778; EC 1.1.1.298): S6FBBBH3_RS08635 (WP_120177361.1, 257 aa), S6FBBBH3_RS08905 (WP_120177412.1, 186 aa), S6FBBBH3_RS09365 (WP_120177491.1, 219 aa), S6FBBBH3_RS09370 (WP_120177492.1, 213 aa), S6FBBBH3_RS10675 (WP_170143916.1, 178 aa)
- RutF, NADH-flavin reductase (COG1853; EC 1.5.1.42): S6FBBBH3_RS06645 (WP_120177003.1, 198 aa)
- UraA, Xanthine/uracil permease (COG2233): S6FBBBH3_RS00785 (WP_120175919.1, 439 aa)
Not found in this genome: SsuD (COG2141), PncA (COG1335), YdfG (COG4221)

Pathway or system: Pyrimidine degradation.
